MapMan bin: Solute transport > carrier-mediated transport > APC superfamily > NCS-2 family
Species: Coffea canephora
Database: MapMan bin assignment (PLAZA 5.0)
Identifier: 24.2.3.3
Parent bin: Solute transport > carrier-mediated transport > APC superfamily
Child terms with annotated genes: Solute transport > carrier-mediated transport > APC superfamily > NCS-2 family > purine transporter (AZG) (2); Solute transport > carrier-mediated transport > APC superfamily > NCS-2 family > solute transporter (NAT) (8)

Solute transport > carrier-mediated transport > APC superfamily > NCS-2 family > purine transporter (AZG) (2):
- Cc02_g05550
- Cc04_g10480

Solute transport > carrier-mediated transport > APC superfamily > NCS-2 family > solute transporter (NAT) (8):
Cc07_g14030, Cc02_g15200, Cc05_g03060, Cc04_g13020, Cc10_g03800, Cc01_g09770, Cc02_g19950, Cc11_g14320
